Organism: Neorhizobium lilium. Proteins placed by automatic annotation (unreviewed entries).

Sub-pathway: AMP from ADP
Step 1 of 1: adenylate kinase (EC 2.7.4.3). Genes: adk (EPK99_18680, A0A444LD65)
  AMP + ATP = 2 ADP [RHEA:12973]

Sub-pathway: AMP from adenine
Step 1 of 1: adenine phosphoribosyltransferase (EC 2.4.2.7). Genes: apt (EPK99_08545, A0A3S3VKD0)
  AMP + diphosphate = 5-phospho-alpha-D-ribose 1-diphosphate + adenine [RHEA:16609]

Pathway: AMP biosynthesis via salvage pathway (purine metabolism) in Neorhizobium lilium.
